Glyoxylate Metabolism in Fructobacillus ficulneus JCM 12225
Subsystem of EMBL GEMs Fructobacillus ficulneus JCM 12225, a genome-scale metabolic model of Fructobacillus ficulneus JCM 12225. It holds 3 reactions and 1 gene.
The model file names no subsystems; reactions are grouped by the subsystem or pathway that their identifiers have in BiGG, VMH, KEGG or MetaCyc, so a group may be only a fragment of its pathway.

1. Glycerate kinase, EC 2.7.1.31
   ATP + (R)-Glycerate => 3-Phospho-D-glycerate + ADP + H+  (cytosol)

2. Glycolate dehydrogenase (NAD), EC 1.1.1.79
   Glyoxylate + H+ + NADH => Glycolate + NAD+  (cytosol)
   Genes: WP_061993166.1

3. Glycolate dehydrogenase (NADP), EC 1.1.1.79
   Glyoxylate + H+ + NADPH => Glycolate + NADP+  (cytosol)
   Genes: WP_061993166.1